Glutathione metabolism in Streptomyces corynorhini

Class: Sulfur metabolism. Proteins placed by automatic annotation (unreviewed entries).

Member: glutathione gamma-glutamate hydrolase (EC 3.4.19.13); gamma-glutamyltransferase (EC 2.3.2.2). Genes: ggt (DVH02_16185, A0A370BB82)
  an S-substituted glutathione + H2O = an S-substituted L-cysteinylglycine + L-glutamate [RHEA:59468]
  an N-terminal (5-L-glutamyl)-[peptide] + an alpha-amino acid = 5-L-glutamyl amino acid + an N-terminal L-alpha-aminoacyl-[peptide] [RHEA:23904]
  glutathione + H2O = L-cysteinylglycine + L-glutamate [RHEA:28807]
